A KEGG organism pathway
Organism: Sporosarcina sp. P33 (Prokaryotes > Bacteria > Bacilli > Sporosarcina)
Genes are placed on KEGG's reference pathway by orthology. The organism may not use every step.

[Genes]
  SporoP33_01935: long-chain fatty acid--CoA ligase [K01897; EC 6.2.1.3]
  SporoP33_06720: long-chain fatty acid--CoA ligase [K01897; EC 6.2.1.3]
  SporoP33_12815: long-chain fatty acid--CoA ligase [K01897; EC 6.2.1.3]
  SporoP33_02260: isocitrate dehydrogenase (NADP(+)) [K00031; EC 1.1.1.42]
  SporoP33_06805: hypothetical protein [K01640; EC 4.1.3.4]
  SporoP33_14725: hydroxymethylglutaryl-CoA lyase [K01640; EC 4.1.3.4]
  SporoP33_00245: catalase HPII [K03781; EC 1.11.1.6]
  SporoP33_00580: catalase [K03781; EC 1.11.1.6]
  SporoP33_02070: catalase [K03781; EC 1.11.1.6]
  SporoP33_06330: hypothetical protein [K03781; EC 1.11.1.6]
  SporoP33_08285: catalase HPII [K03781; EC 1.11.1.6]
  SporoP33_10430: superoxide dismutase [K04565; EC 1.15.1.1]
  SporoP33_00105: superoxide dismutase [K04564; EC 1.15.1.1]
  SporoP33_05610: superoxide dismutase [K04564; EC 1.15.1.1]

This pathway is Peroxisome - Sporosarcina sp. P33.
KEGG pathway spor04146
Class: Cellular Processes > Transport and catabolism
